Translation factors in Aestuariibaculum lutulentum L182

Genome GCF_032926325.1 (Bacteroidota); 11 of 21 orthologous groups present.

- SUI1, Translation initiation factor 1 (eIF-1/SUI1) (COG0023): R1X58_RS13825 (WP_240575381.1, 109 aa)
- TufA, Translation elongation factor EF-Tu, a GTPase (COG0050): R1X58_RS01820 (WP_240571641.1, 395 aa)
- Pth, Peptidyl-tRNA hydrolase (COG0193; EC 3.1.1.29): R1X58_RS07005 (WP_240572638.1, 188 aa)
- PrfA, Protein chain release factor RF1 (COG0216): R1X58_RS00675 (WP_240571199.1, 358 aa)
- Efp, Translation elongation factor P (EF-P)/translation initiation factor 5A (eIF-5A) (COG0231): R1X58_RS14160 (WP_240574989.1, 189 aa)
- Tsf, Translation elongation factor EF-Ts (COG0264): R1X58_RS07495 (WP_240575206.1, 324 aa)
- InfC, Translation initiation factor IF-3 (COG0290): R1X58_RS00175 (WP_258226879.1, 180 aa)
- FusA, Translation elongation factor EF-G, a GTPase (COG0480): R1X58_RS02895 (WP_240571853.1, 708 aa)
- InfB, Translation initiation factor IF-2, a GTPase (COG0532): R1X58_RS07580 (WP_240575227.1, 947 aa)
- PrfB, Protein chain release factor PrfB (COG1186): R1X58_RS04525 (WP_240572166.1, 135 aa), R1X58_RS11940 (WP_240572968.1, 369 aa)
- PrfC, Peptide chain release factor RF-3 (COG4108): R1X58_RS01760 (WP_240571623.1, 528 aa)
Not found in this genome: InfA (COG0361), SUI2 (COG1093), GCD2 (COG1184), eRF1 (COG1503), GCD7 (COG1601), TIF6 (COG1976), EFB1 (COG2092), SelB (COG3276), TEF1 (COG5256), GCD11 (COG5257)
